Peptide metabolism in Bacillus firmus DS1
Subsystem of AGORA2 Bacillus firmus DS1, a genome-scale metabolic model of Bacillus firmus DS1, version 2.01. It holds 18 reactions and 7 genes.

- L-alanyl-L-aspartate + H2O <=> L-alanine + L-aspartate in the cytosol. Hydrolysis of L-alanyl-L-aspartate (EC 3.4.11.23), encoded by (g.209412.CDS.4528 or g.209412.CDS.3) or g.209412.CDS.4491 or (g.209412.CDS.1142 or g.209412.CDS.2146 or g.209412.CDS.3743) or g.209412.CDS.2189. MetaNetX MNXR63966.
- L-alanyl-L-glutamine + H2O <=> L-alanine + L-glutamine in the cytosol. Hydrolysis of L-alanyl-L-glutamine (EC 3.4.11.23), encoded by (g.209412.CDS.4528 or g.209412.CDS.3) or g.209412.CDS.4491 or (g.209412.CDS.2146 or g.209412.CDS.3743 or g.209412.CDS.1142) or g.209412.CDS.2189. MetaNetX MNXR63967.
- L-alanyl-L-glutamate + H2O <=> L-alanine + L-glutamate in the cytosol. Hydrolysis of L-alanyl-L-glutamate (EC 3.4.11.23), encoded by (g.209412.CDS.4528 or g.209412.CDS.3) or g.209412.CDS.4491 or (g.209412.CDS.3743 or g.209412.CDS.2146 or g.209412.CDS.1142) or g.209412.CDS.2189. MetaNetX MNXR46338.
- L-alanylglycine + H2O <=> L-alanine + Glycine in the cytosol. Hydrolysis of L-alanylglycine (EC 3.4.11.23), encoded by (g.209412.CDS.3 or g.209412.CDS.4528) or g.209412.CDS.4491 or (g.209412.CDS.1142 or g.209412.CDS.2146 or g.209412.CDS.3743) or g.209412.CDS.2189. MetaNetX MNXR63968.
- L-alanyl-L-histidine + H2O <=> L-alanine + L-histidine in the cytosol. Hydrolysis of L-alanyl-L-histidine (EC 3.4.11.23), encoded by (g.209412.CDS.4528 or g.209412.CDS.3) or g.209412.CDS.4491 or (g.209412.CDS.2146 or g.209412.CDS.3743 or g.209412.CDS.1142) or g.209412.CDS.2189. MetaNetX MNXR63969.
- L-alanyl-L-leucine + H2O <=> L-alanine + L-leucine in the cytosol. Hydrolysis of L-alanyl-L-leucine (EC 3.4.11.23), encoded by (g.209412.CDS.3 or g.209412.CDS.4528) or g.209412.CDS.4491 or (g.209412.CDS.1142 or g.209412.CDS.3743 or g.209412.CDS.2146) or g.209412.CDS.2189. MetaNetX MNXR14387.
- L-alanyl-L-threonine + H2O <=> L-alanine + L-threonine in the cytosol. Hydrolysis of L-alanyl-L-threonine (EC 3.4.11.23), encoded by (g.209412.CDS.4528 or g.209412.CDS.3) or g.209412.CDS.4491 or (g.209412.CDS.3743 or g.209412.CDS.2146 or g.209412.CDS.1142) or g.209412.CDS.2189. MetaNetX MNXR80879.
- H2O + L-methionyl-L-alanine <=> L-alanine + L-methionine in the cytosol. Hydrolysis of L-methionyl-L-alanine (EC 3.4.11.23), encoded by (g.209412.CDS.4528 or g.209412.CDS.3) or g.209412.CDS.4491 or (g.209412.CDS.1142 or g.209412.CDS.2146 or g.209412.CDS.3743) or g.209412.CDS.2189. MetaNetX MNXR80876.
- Glycyl-L-methionine + H2O <=> Glycine + L-methionine in the cytosol. Hydrolysis of Glycyl-L-methionine (EC 3.4.11.23), encoded by (g.209412.CDS.3 or g.209412.CDS.4528) or g.209412.CDS.4491 or (g.209412.CDS.1142 or g.209412.CDS.3743 or g.209412.CDS.2146) or g.209412.CDS.2189. MetaNetX MNXR63965.
- Glycyl-L-asparagine + H2O <=> L-asparagine + Glycine in the cytosol. Hydrolysis of Glycyl-L-asparagine (EC 3.4.11.23), encoded by (g.209412.CDS.3 or g.209412.CDS.4528) or g.209412.CDS.4491 or (g.209412.CDS.2146 or g.209412.CDS.3743 or g.209412.CDS.1142) or g.209412.CDS.2189. MetaNetX MNXR63971.
- Glycyl-L-aspartate + H2O <=> L-aspartate + Glycine in the cytosol. Hydrolysis of Glycyl-L-aspartate (EC 3.4.11.23), encoded by (g.209412.CDS.3 or g.209412.CDS.4528) or g.209412.CDS.4491 or (g.209412.CDS.2146 or g.209412.CDS.3743 or g.209412.CDS.1142) or g.209412.CDS.2189. MetaNetX MNXR63975.
- Glycyl-L-glutamine + H2O <=> L-glutamine + Glycine in the cytosol. Hydrolysis of Glycyl-L-glutamine (EC 3.4.11.23), encoded by (g.209412.CDS.3 or g.209412.CDS.4528) or g.209412.CDS.4491 or (g.209412.CDS.1142 or g.209412.CDS.3743 or g.209412.CDS.2146) or g.209412.CDS.2189. MetaNetX MNXR63972.
- Glycyl-L-glutamate + H2O <=> L-glutamate + Glycine in the cytosol. Hydrolysis of Glycyl-L-glutamate (EC 3.4.11.23), encoded by (g.209412.CDS.4528 or g.209412.CDS.3) or g.209412.CDS.4491 or (g.209412.CDS.2146 or g.209412.CDS.3743 or g.209412.CDS.1142) or g.209412.CDS.2189. MetaNetX MNXR63973.
- Glycylleucine + H2O <=> Glycine + L-leucine in the cytosol. Hydrolysis of Glycylleucine (EC 3.4.11.2), encoded by (g.209412.CDS.3 or g.209412.CDS.4528) or g.209412.CDS.4491 or (g.209412.CDS.1142 or g.209412.CDS.3743 or g.209412.CDS.2146) or g.209412.CDS.2189. MetaNetX MNXR100349.
- Glycylphenylalanine + H2O <=> Glycine + L-phenylalanine in the cytosol. Hydrolysis of Glycylphenylalanine (EC 3.4.11.2), encoded by (g.209412.CDS.3 or g.209412.CDS.4528) or g.209412.CDS.4491 or (g.209412.CDS.1142 or g.209412.CDS.2146 or g.209412.CDS.3743) or g.209412.CDS.2189. MetaNetX MNXR100357.
- Glycylproline + H2O <=> Glycine + L-proline in the cytosol. Hydrolysis of Prolylglycine (EC 3.4.13.18), encoded by (g.209412.CDS.4528 or g.209412.CDS.3) or g.209412.CDS.4491 or (g.209412.CDS.2146 or g.209412.CDS.3743 or g.209412.CDS.1142) or g.209412.CDS.2189. MetaNetX MNXR100360.
- Glycyl-L-tyrosine + H2O <=> Glycine + L-tyrosine in the cytosol. Hydrolysis of Glycyl-L-tyrosine (EC 3.4.11.23), encoded by (g.209412.CDS.3 or g.209412.CDS.4528) or g.209412.CDS.4491 or (g.209412.CDS.1142 or g.209412.CDS.3743 or g.209412.CDS.2146) or g.209412.CDS.2189. MetaNetX MNXR29607.
- Gly-Cys + H2O => L-cysteine + Glycine in the cytosol. Gly-Cys aminopeptidase, encoded by (g.209412.CDS.3 or g.209412.CDS.4528) or g.209412.CDS.4491 or (g.209412.CDS.2146 or g.209412.CDS.3743 or g.209412.CDS.1142) or g.209412.CDS.2189. MetaNetX MNXR29604.

Genes: g.209412.CDS.4528, g.209412.CDS.3, g.209412.CDS.4491, g.209412.CDS.1142, g.209412.CDS.2146, g.209412.CDS.3743, g.209412.CDS.2189